# Signaling pathways regulating pluripotency of stem cells - Pteronotus mesoamericanus (Parnell's mustached bat)
KEGG pathway ppam04550
Organism: Pteronotus mesoamericanus (Parnell's mustached bat) (Eukaryotes > Animals > Mammals > Chiroptera)
The steps and any description are KEGG's general ones. This genome's genes are matched to them by orthology.
Class: Cellular Processes > Cellular community - eukaryotes

Pluripotent stem cells (PSCs) are basic cells with an indefinite self-renewal capacity and the potential to generate all the cell types of the three germinal layers. The types of PSCs known to date include embryonic stem (ES) and induced pluripotent stem (iPS) cells. ES cells are derived from the inner cell mass (ICM) of blastocyst-stage embryos. iPS cells are generated by reprogramming somatic cells back to pluripotent state with defined reprogramming factors, Oct4, Sox2, Klf4 and c-Myc (also known as Yamanaka factors). PSCs including ES cells and iPS cells are categorized into two groups by their morphology, gene expression profile and external signal dependence. Conventional mouse-type ES/iPS cells are called 'naive state' cells. They are mainly maintained under the control of LIF and BMP signaling. On the other hand, human-type ES/iPS cells, which are in need of Activin and FGF signaling, are termed 'primed state'. However, these signaling pathways converge towards the activation of a core transcriptional network that is similar in both groups and involves OCt4, Nanog and Sox2. The three transcription factors and their downstream target genes coordinately promote self-renewal and pluripotency.

Interactions and regulation (reference wiring, genes placed by orthology)
- LIF activates LIFR/IL6ST.
- LIFR/IL6ST activates JAK1/JAK2/JAK3, GRB2 and PIK3CD group (PIK3CD, PIK3CA, PIK3CB, PIK3R3, PIK3R1, PIK3R2).
- PIK3CD group indirectly activates AKT1/AKT3/AKT2.
- GRB2 indirectly activates MAP2K1/MAP2K2.
- MAP2K1/MAP2K2 activates MAPK3/MAPK1 by phosphorylation.
- MAPK3/MAPK1 inhibits TBX3.
- TBX3 induces expression of NANOG/129067099 [NANOG].
- NANOG/129067099 [NANOG] induces expression of POU5F1/129082304 [POU5F].
- POU5F1/129082304 [POU5F] induces expression of SOX2.
- SOX2 induces expression of NANOG/129067099 [NANOG].
- JAK1/JAK2/JAK3 activates STAT3.
- STAT3 induces expression of KLF4 and MYC.
- KLF4 induces expression of SOX2.
- INHBA group (INHBA, INHBB, INHBC, INHBE) activates ACVR1B group (ACVR1B, ACVR1C, ACVR2A, ACVR2B).
- ACVR1B group activates SMAD2/SMAD3.
- NODAL activates ACVR1B group.
- BMP4 activates BMPR1A group (BMPR1A, BMPR1B, ACVR1, BMPR2).
- BMPR1A group activates SMAD1/SMAD5/SMAD9.
- BMPR1A group indirectly inhibits MAPK3/MAPK1 and MAPK14 group (MAPK14, MAPK13, MAPK12, MAPK11).
- SMAD1/SMAD5/SMAD9 induces expression of DUSP9 and ID1 group (ID1, ID2, ID3, ID4, 129079004 [ID2]).
- SMAD1/SMAD5/SMAD9 binds SMAD4.
- DUSP9 inhibits MAPK3/MAPK1.
- WNT1 group (WNT1, WNT2, WNT2B, WNT3, WNT3A, WNT4, WNT5B, WNT5A, WNT6, WNT7A, WNT7B, WNT8A, WNT8B, WNT9B, WNT9A, WNT10A, WNT10B, WNT11, WNT16) activates FZD2 group (FZD2, FZD3, FZD4, FZD5, FZD8, FZD6, FZD1, FZD7, FZD9, FZD10).
- FZD2 group activates DVL2/DVL3/DVL1.
- DVL2/DVL3/DVL1 inhibits GSK3B.
- GSK3B inhibits CTNNB1 by phosphorylation.
- CTNNB1 inhibits TCF3.
- TCF3 represses expression of ESRRB.
- The complex of APC2/APC + AXIN1/AXIN2 + CTNNB1 activates TCF7.
- SMAD2/SMAD3 binds SMAD4.
- FGF2 activates FGFR1 group (FGFR1, FGFR2, FGFR3, FGFR4).
- FGFR1 group activates HRAS/KRAS/NRAS and PIK3CD group.
- HRAS/KRAS/NRAS activates RAF1.
- RAF1 activates MAP2K1/MAP2K2 by phosphorylation.
- IGF1 activates IGF1R.
- IGF1R activates PIK3CD group.
- WNT1 group activates FZD2 group.
- GSK3B inhibits MYC by phosphorylation.

Genes
- WNT2 (129063195): protein Wnt-2 [K00182]
- WNT2B (129063930): protein Wnt-2b [K00182]
- WNT3 (129071521): proto-oncogene Wnt-3 [K00312]
- WNT3A (129079093): protein Wnt-3a [K00312]
- WNT4 (129068971): protein Wnt-4 [K00408]
- WNT5B (129073424): protein Wnt-5b [K00444]
- WNT5A (129088518): protein Wnt-5a [K00444]
- WNT6 (129080635): protein Wnt-6 [K00445]
- WNT7A (129071686): protein Wnt-7a [K00572]
- WNT7B (129077914): protein Wnt-7b [K00572]
- WNT8A (129066317): protein Wnt-8a [K00714]
- WNT8B (129077118): protein Wnt-8b [K00714]
- PIK3CD (129075675): phosphatidylinositol 4,5-bisphosphate 3-kinase catalytic subunit delta isoform isoform X1 [K00922; EC 2.7.1.153]
- PIK3CA (129076577): phosphatidylinositol 4,5-bisphosphate 3-kinase catalytic subunit alpha isoform [K00922; EC 2.7.1.153]
- PIK3CB (129088291): phosphatidylinositol 4,5-bisphosphate 3-kinase catalytic subunit beta isoform [K00922; EC 2.7.1.153]
- WNT9B (129071596): protein Wnt-9b [K01064]
- WNT9A (129079070): protein Wnt-9a isoform X1 [K01064]
- WNT10A (129080634): protein Wnt-10a [K01357]
- WNT10B (129084671): protein Wnt-10b [K01357]
- WNT11 (129072640): protein Wnt-11 [K01384]
- WNT16 (129062854): protein Wnt-16 [K01558]
- APC2 (129081677): adenomatous polyposis coli protein 2 isoform X1 [K02085]
- APC (129083908): adenomatous polyposis coli protein isoform X1 [K02085]
- CTNNB1 (129088214): catenin beta-1 isoform X1 [K02105]
- AXIN1 (129081256): axin-1 isoform X1 [K02157]
- FZD2 (129086682): frizzled-2 [K02235]
- FZD3 (129072540): frizzled-3 [K02329]
- DVL2 (129072308): segment polarity protein dishevelled homolog DVL-2 isoform X1 [K02353]
- DVL3 (129077014): segment polarity protein dishevelled homolog DVL-3 [K02353]
- DVL1 (129079202): segment polarity protein dishevelled homolog DVL-1 isoform X1 [K02353]
- FZD4 (129072819): frizzled-4 [K02354]
- FZD5 (129080389): frizzled-5 [K02375]
- FZD8 (129086008): frizzled-8 [K02375]
- FZD6 (129084260): frizzled-6 isoform X1 [K02376]
- FZD1 (129063044): frizzled-1 [K02432]
- FZD7 (129080422): frizzled-7 [K02432]
- TCF7 (129066685): transcription factor 7 isoform X1 [K02620]
- PIK3R3 (129069407): phosphatidylinositol 3-kinase regulatory subunit gamma isoform X1 [K02649]
- PIK3R1 (129074590): phosphatidylinositol 3-kinase regulatory subunit alpha isoform X1 [K02649]
- PIK3R2 (129074969): phosphatidylinositol 3-kinase regulatory subunit beta [K02649]
- HRAS (129073113): GTPase HRas isoform X1 [K02833]
- FZD9 (129083423): frizzled-9 [K02842]
- FZD10 (129087122): frizzled-10 [K02842]
- GSK3B (129069640): glycogen synthase kinase-3 beta isoform X1 [K03083; EC 2.7.11.26]
- WNT1 (129084670): proto-oncogene Wnt-1 [K03209]
- FGFR1 (129064807): fibroblast growth factor receptor 1 isoform X1 [K04362; EC 2.7.10.1]
- GRB2 (129086587): growth factor receptor-bound protein 2 [K04364]
- RAF1 (129088423): RAF proto-oncogene serine/threonine-protein kinase isoform X1 [K04366; EC 2.7.11.1]
- MAP2K1 (129064157): dual specificity mitogen-activated protein kinase kinase 1 [K04368; EC 2.7.12.2]
- MAP2K2 (129078155): dual specificity mitogen-activated protein kinase kinase 2 [K04369; EC 2.7.12.2]
- MAPK3 (129078069): mitogen-activated protein kinase 3 [K04371; EC 2.7.11.24]
- MAPK1 (129086248): mitogen-activated protein kinase 1 [K04371; EC 2.7.11.24]
- MYC (129084081): myc proto-oncogene protein [K04377]
- AXIN2 (129070231): axin-2 isoform X1 [K04385]
- MAPK14 (129067412): mitogen-activated protein kinase 14 isoform X1 [K04441; EC 2.7.11.24]
- MAPK13 (129067413): mitogen-activated protein kinase 13 [K04441; EC 2.7.11.24]
- MAPK12 (129068299): mitogen-activated protein kinase 12 [K04441; EC 2.7.11.24]
- MAPK11 (129068300): mitogen-activated protein kinase 11 [K04441; EC 2.7.11.24]
- JAK2 (129078300): tyrosine-protein kinase JAK2 [K04447; EC 2.7.10.2]
- AKT1 (129066231): RAC-alpha serine/threonine-protein kinase [K04456; EC 2.7.11.1]
- AKT3 (129073033): RAC-gamma serine/threonine-protein kinase [K04456; EC 2.7.11.1]
- AKT2 (129076641): RAC-beta serine/threonine-protein kinase [K04456; EC 2.7.11.1]
- SMAD2 (129078704): mothers against decapentaplegic homolog 2 [K04500]
- SMAD4 (129078725): mothers against decapentaplegic homolog 4 [K04501]
- BMP4 (129066024): bone morphogenetic protein 4 isoform X1 [K04662]
- NODAL (129069775): nodal homolog [K04666]
- INHBA (129063535): inhibin beta A chain [K04667]
- LEFTY1 (129072883): left-right determination factor [K04668]
- 129072885: left-right determination factor [K04668]
- ACVR2A (129061744): activin receptor type-2A isoform X1 [K04670; EC 2.7.11.30]
- BMPR2 (129080418): bone morphogenetic protein receptor type-2 [K04671; EC 2.7.11.30]
- BMPR1A (129076294): bone morphogenetic protein receptor type-1A [K04673; EC 2.7.11.30]
- ACVR1 (129061732): activin receptor type-1 isoform X1 [K04675; EC 2.7.11.30]
- SMAD1 (129061982): mothers against decapentaplegic homolog 1 [K04676]
- ID1 (129070486): DNA-binding protein inhibitor ID1 [K04680]
- STAT3 (129086937): signal transducer and activator of transcription 3 isoform X1 [K04692]
- LIFR (129078997): leukemia inhibitory factor receptor [K05058]
- IL6ST (129071973): interleukin-6 receptor subunit beta [K05060]
- IGF1R (129061268): insulin-like growth factor 1 receptor isoform X1 [K05087; EC 2.7.10.1]
- FGFR2 (129077222): fibroblast growth factor receptor 2 isoform X1 [K05093; EC 2.7.10.1]
- FGFR3 (129077479): fibroblast growth factor receptor 3 isoform X1 [K05094; EC 2.7.10.1]
- FGFR4 (129066457): fibroblast growth factor receptor 4 isoform X1 [K05095; EC 2.7.10.1]
- LIF (129087171): leukemia inhibitory factor [K05419]
- IGF1 (129071377): insulin-like growth factor I isoform X1 [K05459]
- KRAS (129084969): GTPase KRas isoform X1 [K07827]
- NRAS (129063946): GTPase NRas [K07828]
- ONECUT1 (129064236): one cut domain, family member 1 (hepatocyte nuclear factor 6) [K08026]
- PAX6 (129080735): paired box protein 6 [K08031]
- ESRRB (129065876): estrogen-related receptor beta [K08553]
- TCF3 (129081561): transcription factor E2-alpha isoform X1 [K09063]
- HAND1 (129066371): heart-and neural crest derivatives-expressed protein 1 [K09071]
- NEUROG1 (129066434): neurogenin 1 [K09081]
- REST (129065532): RE1-silencing transcription factor [K09222]
- HOXD1 (129061696): homeobox protein HoxA/B/D1 [K09301]
- HOXA1 (129063472): homeobox protein HoxA/B/D1 [K09301]
- HOXB1 (129080210): homeobox protein HoxA/B/D1 [K09301]
- OTX1 (129081402): homeobox protein OTX1 [K09326]
- HESX1 (129087929): homeobox protein expressed in ES cells 1 [K09354]
- POU5F1 (129067301): POU domain transcription factor, class 5 [K09367]
- 129082304: POU domain transcription factor, class 5 [K09367]
- ISL1 (129071938): insulin gene enhancer protein ISL-1 [K09370]
- ZFHX3 (129075227): zinc finger homeobox protein 3 [K09378]
- 129067099: homeobox protein Nanog [K10164]
- NANOG (129084764): homeobox protein NANOG [K10164]
- TBX3 (129087480): T-box protein 3 [K10177]
- RIF1 (129061855): telomere-associated protein RIF1 [K11138]
- JAK1 (129071023): tyrosine-protein kinase JAK1 [K11217; EC 2.7.10.2]
- JAK3 (129074836): tyrosine-protein kinase JAK3 [K11218; EC 2.7.10.2]
- KAT6A (129064792): histone acetyltransferase MYST3 [K11305; EC 2.3.1.48]
- SETDB1 (129062305): histone-lysine N-methyltransferase SETDB1 isoform X1 [K11421; EC 2.1.1.366]
- BMI1 (129086293): polycomb complex protein BMI-1 [K11459]
- PCGF2 (129086973): polycomb group RING finger protein 2 [K11460]
- PCGF6 (129077154): polycomb group RING finger protein 6 [K11470]
- JARID2 (129085492): protein Jumonji [K11478]
- PCGF1 (129086833): polycomb group RING finger protein 1 [K11487]
- PCGF3 (129077473): polycomb group RING finger protein 3 [K11488]
- PCGF5 (129070009): polycomb group RING finger protein 5 [K11489]
- ACVR1B (129084835): activin receptor type-1B [K13567; EC 2.7.11.30]
- ACVR1C (129061846): activin receptor type-1C isoform X1 [K13568; EC 2.7.11.30]
- BMPR1B (129085345): bone morphogenetic protein receptor type-1B isoform X1 [K13578; EC 2.7.11.30]
- ACVR2B (129088338): activin receptor type-2B isoform X1 [K13596; EC 2.7.11.30]
- SMARCAD1 (129085348): SWI/SNF-related matrix-associated actin-dependent regulator of chromatin subfamily A containing DEAD/H box 1 [K14439; EC 5.6.2.-]
- MEIS1 (129081335): homeobox protein Meis1 isoform X1 [K15613]
- SMAD5 (129066668): mothers against decapentaplegic homolog 5 [K16790]
- SMAD9 (129080975): mothers against decapentaplegic homolog 9 [K16791]
- SOX2 (129076861): transcription factor SOX2 (SOX group B) [K16796]
- ID2 (129067774): DNA-binding protein inhibitor ID-2 [K17693]
- 129079004: DNA-binding protein inhibitor ID2 [K17693]
- ID3 (129068982): DNA-binding protein inhibitor ID3 [K17694]
- ID4 (129085789): DNA-binding protein inhibitor ID4 [K17695]
- KLF4 (129079367): krueppel-like factor 4 [K17846]
- MYF5 (129075917): myogenic factor 5 [K18484]
- ZIC3 (129075438): zinc finger protein ZIC 3 [K18487]
- DLX5 (129062900): homeobox protein DLX5 [K18489]
- 129076550: homeobox protein ESX1 [K18491]
- LHX5 (129087249): LIM homeobox protein 5 [K18493]
- FGF2 (129061435): LOW QUALITY PROTEIN: fibroblast growth factor 2 [K18497]
- DUSP9 (129074330): dual specificity protein phosphatase 9 [K18498; EC 3.1.3.16, 3.1.3.48]
- SKIL (129076302): Ski-like protein [K18499]
- INHBB (129071671): inhibin beta B chain [K22687]
- INHBC (129075809): inhibin beta C chain [K22688]
- INHBE (129075810): inhibin beta E chain [K22689]
- SMAD3 (129064154): mothers against decapentaplegic homolog 3 [K23605]
